Complex: Predicted complex BLOC1S3-BLOC1S4-BORCS8-GOLGA3 and others
Organism: Homo sapiens
Complex Portal accession: CPX-26086

Components:
1. SNAPIN (SNARE-associated protein Snapin, UniProt O95295)
2. GOLGA3 (Golgin subfamily A member 3, UniProt Q08378)
3. BLOC1S3 (Biogenesis of lysosome-related organelles complex 1 subunit 3, UniProt Q6QNY0)
4. BORCS8 (BLOC-1-related complex subunit 8, UniProt Q96FH0)
5. ZC4H2 (Zinc finger C4H2 domain-containing protein, UniProt Q9NQZ6)
6. BLOC1S4 (Biogenesis of lysosome-related organelles complex 1 subunit 4, UniProt Q9NUP1)
7. IFT57 (Intraflagellar transport protein 57 homolog, UniProt Q9NWB7)

Evidence: machine learning method evidence used in automatic assertion (ECO:0008004)